Chlorophyll degradation in Senna tora

Class: Porphyrin-containing compound metabolism. Proteins placed by automatic annotation (unreviewed entries).

Other members. Genes: G2W53_043834 (A0A834W0E8)
